Na+-translocating Fd:NADH oxidoreductase in Caldisericum exile AZM16c01

Genome GCF_000284335.1 (Other_Bacteria); 6 of 6 orthologous groups present.

- RnfA, Na+-translocating ferredoxin:NAD+ oxidoreductase RNF, RnfA subunit (COG4657; EC 7.2.1.2): CSE_RS05910 (WP_014453727.1, 196 aa)
  2 reduced [2Fe-2S]-[ferredoxin] + Na(+)(in) + NAD(+) + H(+) = 2 oxidized [2Fe-2S]-[ferredoxin] + Na(+)(out) + NADH
- RnfB, Na+-translocating ferredoxin:NAD+ oxidoreductase RNF, RnfB subunit (COG2878; EC 7.2.1.2): CSE_RS05905 (WP_014453726.1, 95 aa)
  2 reduced [2Fe-2S]-[ferredoxin] + Na(+)(in) + NAD(+) + H(+) = 2 oxidized [2Fe-2S]-[ferredoxin] + Na(+)(out) + NADH
- RnfC, Na+-translocating ferredoxin:NAD+ oxidoreductase  RNF, RnfC subunit (COG4656; EC 7.2.1.2): CSE_RS05930 (WP_014453731.1, 470 aa)
  2 reduced [2Fe-2S]-[ferredoxin] + Na(+)(in) + NAD(+) + H(+) = 2 oxidized [2Fe-2S]-[ferredoxin] + Na(+)(out) + NADH
- RnfD, Na+-translocating ferredoxin:NAD+ oxidoreductase  RNF, RnfD subunit (COG4658; EC 7.2.1.2): CSE_RS05925 (WP_014453730.1, 336 aa)
  2 reduced [2Fe-2S]-[ferredoxin] + Na(+)(in) + NAD(+) + H(+) = 2 oxidized [2Fe-2S]-[ferredoxin] + Na(+)(out) + NADH
- RnfE, Na+-translocating ferredoxin:NAD+ oxidoreductase  RNF, RnfE subunit (COG4660; EC 7.2.1.2): CSE_RS05915 (WP_014453728.1, 200 aa)
  2 reduced [2Fe-2S]-[ferredoxin] + Na(+)(in) + NAD(+) + H(+) = 2 oxidized [2Fe-2S]-[ferredoxin] + Na(+)(out) + NADH
- RnfG, Na+-translocating ferredoxin:NAD+ oxidoreductase RNF, RnfG subunit (COG4659; EC 7.2.1.2): CSE_RS05920 (WP_014453729.1, 199 aa)
  2 reduced [2Fe-2S]-[ferredoxin] + Na(+)(in) + NAD(+) + H(+) = 2 oxidized [2Fe-2S]-[ferredoxin] + Na(+)(out) + NADH
